Cytoskeleton organisation > microfilament network > actin polymerisation > Arp2/3 actin polymerization initiation complex > component Arp2
Oryza brachyantha, MapMan bin assignment (PLAZA 5.0)

Identifier: 20.2.2.1.1
Parent bin: Cytoskeleton organisation > microfilament network > actin polymerisation > Arp2/3 actin polymerization initiation complex

Genes assigned to this bin (1):
- LOC102713760 (actin-related protein 2)
